Organism: Cucumis sativus L.
Source: MapMan bin assignment (PLAZA 5.0)

Genes assigned to this bin (1):
- CsaV3_5G002390

MapMan bin: Protein biosynthesis > ribosome biogenesis > large ribosomal subunit (LSU) > LSU processome > 60S ribosomal subunit cytoplasmic maturation > maturation factor (GDP1)
Identifier: 17.1.2.2.3.7
Parent bin: Protein biosynthesis > ribosome biogenesis > large ribosomal subunit (LSU) > LSU processome > 60S ribosomal subunit cytoplasmic maturation
